Folate transport and metabolism - Shewanella bicestrii
KEGG pathway sbj04981
Organism: Shewanella bicestrii (Prokaryotes > Bacteria > other Gammaproteobacteria > Shewanella)
The steps and any description are KEGG's general ones. This genome's genes are matched to them by orthology.
Class: Organismal Systems > Digestive system

Genes:
CF168_03255: 5-formyltetrahydrofolate cyclo-ligase [K01934; EC 6.3.3.2]
CF168_04690: diacylglycerol kinase [K00287; EC 1.5.1.3]
glyA (CF168_15230): serine hydroxymethyltransferase [K00600; EC 2.1.2.1]
CF168_05655: thymidylate synthase [K00560; EC 2.1.1.45]
CF168_04345: methionine synthase [K00548; EC 2.1.1.13]
